Lipoprotein biosynthesis (N-acyl transfer) in Pseudomonas brassicacearum

Class: Protein modification. Proteins placed by automatic annotation (unreviewed entries).

Member: apolipoprotein N-acyltransferase (EC 2.3.1.269). Genes: lnt (BK659_02120, A0A423HCV9), lnt (BK660_11300, A0A423I7B5)
  N-terminal S-1,2-diacyl-sn-glyceryl-L-cysteinyl-[lipoprotein] + a glycerophospholipid = N-acyl-S-1,2-diacyl-sn-glyceryl-L-cysteinyl-[lipoprotein] + a 2-acyl-sn-glycero-3-phospholipid + H(+) [RHEA:48228]
